AGORA2 Lachnospiraceae nov ERR1022341: Cell wall biosynthesis
Organism: Lachnospiraceae nov ERR1022341
43 reactions and 21 genes.
Reactions are grouped by the subsystem they have in other AGORA2 strains.

1. CDP-glycerol polyglycerophosphate glycerophosphotransferase (CDPGLYCGPT)
   N-Acetyl-beta-D-mannosaminyl-1,4-N-acetyl-D- glucosaminyldiphosphoundecaprenol + 45 CDPglycerol <=> 45 CMP + 45 H+ + Prenol-45n teichoic acid  (cytoplasm)
   MetaNetX MNXR28650

2. D-alanine-polyphosphoribitol ligase (ALAPGPL)
   45 D-alanine + 45 ATP + Prenol-45n teichoic acid => 45 AMP + 45 H2O + 45 Diphosphate + Prenol-45n teichoic acid-alanine substituted  (cytoplasm)
   MetaNetX MNXR28649

3. Teichoic acid D-alanine substituted export (TECAAE)
   Peptidoglycan polymer (n-1 subunits) + Prenol-45n teichoic acid-alanine substituted <=> glycerol teichoic acid (n=45), linked, D-ala substituted + Undecaprenyl phosphate  (cytoplasm)
   Genes: ERR1022341.contigs.RAST.CDS.1862 and ERR1022341.contigs.RAST.CDS.1864
   MetaNetX MNXR28654

4. UDP-N-acetylglucosamine:undecaprenylphosphate N-acetylglucosamine -1-phosphate transferase (ACGAMT), EC 2.7.8.33
   UDP-N-acetyl-alpha-D-glucosamine(2-) + Undecaprenyl phosphate => UMP + Undecaprenyl diphospho N-acetyl-glucosamine  (cytoplasm)
   MetaNetX MNXR81467

5. Minor teichoic acid synthesis (n=30) (TECA4S)
   H2O + 30 UDP-N-acetyl-D-galactosamine(2-) + 30 UDPglucose <=> minor teichoic acid (acetylgalactosamine glucose phosphate, n=30) + 30 UDP + 30 UMP  (cytoplasm)
   MetaNetX MNXR84311

6. phospho-N-acetylmuramoyl-pentapeptide-transferase (gamma-glutamate) (PAPPT2), EC 2.7.8.13
   UDP-N-acetylmuramoyl-L-alanyl-gamma-D-glutamyl-L-lysyl-D-alanyl-D-alanine + Undecaprenyl phosphate => Undecaprenyl-diphospho-N-acetylmuramoyl-L-alanyl-gamma-D-glutamyl-L-lysyl-D-alanyl-D-alanine + UMP  (cytoplasm)
   Genes: ERR1022341.contigs.RAST.CDS.2054
   MetaNetX MNXR55822

7. UDP-N-acetylglucosamine-N-acetylmuramyl-(pentapeptide)pyrophosphoryl-undecaprenol N-acetylglucosamine transferase (UAGPT2), EC 2.4.1.227
   Undecaprenyl-diphospho-N-acetylmuramoyl-L-alanyl-gamma-D-glutamyl-L-lysyl-D-alanyl-D-alanine + UDP-N-acetyl-alpha-D-glucosamine(2-) => H+ + Undecaprenyl-diphospho-N-acetylmuramoyl-(N-acetylglucosamine)-L-alanyl-gamma-D-glutamyl-L-lysyl-D-alanyl-D-alanine + UDP  (cytoplasm)
   Genes: ERR1022341.contigs.RAST.CDS.2414 or ERR1022341.contigs.RAST.CDS.122
   MetaNetX MNXR55984

8. glutamine synthetase (uaaGgla) (GLNSP2), EC 6.3.1.2
   ATP + Ammonium + Undecaprenyl-diphospho-N-acetylmuramoyl-(N-acetylglucosamine)-L-alanyl-gamma-D-glutamyl-L-lysyl-D-alanyl-D-alanine => ADP + H+ + phosphate + Undecaprenyl-diphospho-N-acetylmuramoyl-(N-acetylglucosamine)-L-alanyl-D-isoglutaminyl-L-lysyl-D-alanyl-D-alanine  (cytoplasm)
   Genes: ERR1022341.contigs.RAST.CDS.1019
   MetaNetX MNXR83020

9. phospho-N-acetylmuramoyl-pentapeptide-transferase (meso-2,6-diaminopimelate) (PAPPT3), EC 2.7.8.13
   Undecaprenyl phosphate + UDP-N-acetylmuramoyl-L-alanyl-D-glutamyl-meso-2,6-diaminopimeloyl-D-alanyl-D-alanine => Undecaprenyl-diphospho-N-acetylmuramoyl-L-alanyl-D-glutamyl-meso-2,6-diaminopimeloyl-D-alanyl-D-alanine + UMP  (cytoplasm)
   Genes: ERR1022341.contigs.RAST.CDS.2054
   MetaNetX MNXR4101

10. UDP-N-acetylglucosamine-N-acetylmuramyl-(pentapeptide)pyrophosphoryl-undecaprenol N-acetylglucosamine transferase (UAGPT3), EC 2.4.1.227
   UDP-N-acetyl-alpha-D-glucosamine(2-) + Undecaprenyl-diphospho-N-acetylmuramoyl-L-alanyl-D-glutamyl-meso-2,6-diaminopimeloyl-D-alanyl-D-alanine => H+ + Undecaprenyl-diphospho-N-acetylmuramoyl-(N-acetylglucosamine)-L-ala-D-glu-meso-2,6-diaminopimeloyl-D-ala-D-ala + UDP  (cytoplasm)
   Genes: ERR1022341.contigs.RAST.CDS.122 or ERR1022341.contigs.RAST.CDS.2414
   MetaNetX MNXR55985

11. glutamine synthetase (uaagmda) (GLNSP3), EC 6.3.1.2
   ATP + Ammonium + Undecaprenyl-diphospho-N-acetylmuramoyl-(N-acetylglucosamine)-L-ala-D-glu-meso-2,6-diaminopimeloyl-D-ala-D-ala => ADP + H+ + phosphate + Undecaprenyl-diphospho-N-acetylmuramoyl-(N-acetylglucosamine)-L-alanyl-D-glutaminyl-meso-2,6-diaminopimeloyl-D-alanyl-D-alanine  (cytoplasm)
   Genes: ERR1022341.contigs.RAST.CDS.1019
   MetaNetX MNXR83021

12. Peptidoglycan subunit synthesis (PEPGLY)
   Peptidoglycan polymer (n-1 subunits) + H+ + Undecaprenyl-diphospho-N-acetylmuramoyl-(N-acetylglucosamine)-L-ala-D-glu-meso-2,6-diaminopimeloyl-D-ala-D-ala => Peptidoglycan polymer (n subunits) + CO2 + Undecaprenyl diphosphate  (cytoplasm)
   Genes: ERR1022341.contigs.RAST.CDS.3060
   MetaNetX MNXR67415

13. undecaprenyl-diphosphatase (UDCPDP), EC 3.6.1.27
   H2O + Undecaprenyl diphosphate => H+ + phosphate + Undecaprenyl phosphate  (cytoplasm)
   Genes: ERR1022341.contigs.RAST.CDS.138
   MetaNetX MNXR55989

14. Teichoic acid glucose substituted export (TECAGE)
   Peptidoglycan polymer (n-1 subunits) + Prenol-45n teichoic acid-glucose substituted <=> glycerol teichoic acid (n=45), linked, glucose substituted + Undecaprenyl phosphate  (cytoplasm)
   Genes: ERR1022341.contigs.RAST.CDS.1862 and ERR1022341.contigs.RAST.CDS.1864
   MetaNetX MNXR28653

15. Teichoic acid unsubstituted export (TECAUE)
   Peptidoglycan polymer (n-1 subunits) + Prenol-45n teichoic acid <=> glycerol teichoic acid (n=45), linked, unsubstituted + Undecaprenyl phosphate  (cytoplasm)
   Genes: ERR1022341.contigs.RAST.CDS.1864 and ERR1022341.contigs.RAST.CDS.1862
   MetaNetX MNXR28652

16. Polyglycerol-phosphate alpha-glucosyltransferase (PGPGT)
   Prenol-45n teichoic acid + 45 UDPglucose <=> 45 H+ + Prenol-45n teichoic acid-glucose substituted + 45 UDP  (cytoplasm)
   MetaNetX MNXR80491

17. glucosamine-1-phosphate N-acetyltransferase (G1PACT), EC 2.3.1.157
   Acetyl-CoA + D-Glucosamine 1-phosphate => N-Acetyl-D-glucosamine 1-phosphate + CoA + H+  (cytoplasm)
   Genes: unknown gene and ERR1022341.contigs.RAST.CDS.768
   MetaNetX MNXR2417

18. glutamine synthetase (uaaAgld) (GLNSP1), EC 6.3.1.2
   ATP + Ammonium + Undecaprenyl-diphospho-N-acetylmuramoyl-(N-acetylglucosamine)-L-alanyl-D-glutamyl-L-lysyl-D-alanyl-D-alanine => ADP + H+ + phosphate + Undecaprenyl-diphospho-N-acetylmuramoyl-(N-acetylglucosamine)-L-alanyl-D-glutaminyl-L-lysyl-D-alanyl-D-alanine  (cytoplasm)
   Genes: ERR1022341.contigs.RAST.CDS.1019
   MetaNetX MNXR83019

19. Hexadecanoyl(palmitoyl)-glycerol-3-phosphate O-acyltransferase (HDG3PACT)
   Glycerol 3-phosphate + fa6coa,Iso-C16:0 CoA Isohexadecanoyl-CoA <=> 1-hexadecanoyl-sn-glycerol 3-phosphate + CoA  (cytoplasm)
   Genes: (ERR1022341.contigs.RAST.CDS.797 or ERR1022341.contigs.RAST.CDS.1732) and ERR1022341.contigs.RAST.CDS.259
   MetaNetX MNXR80496

20. isoheptadecanoyl-UDP-glucosyltransferase (monoglucosyl) (IHDUDPMG)
   1,2-Diisoheptadecanoyl-sn-glycerol + UDPglucose <=> H+ + Monoglucosyl-1,2 diisoheptadecanoylglycerol + UDP  (cytoplasm)
   Genes: ERR1022341.contigs.RAST.CDS.1733
   MetaNetX MNXR80528

21. isoheptadecanoyl-UDP-glucosyltransferase (diglucosyl) (IHDUDPG)
   Monoglucosyl-1,2 diisoheptadecanoylglycerol + UDPglucose <=> Diglucosyl-1,2 diisoheptadecanoylglycerol + H+ + UDP  (cytoplasm)
   Genes: ERR1022341.contigs.RAST.CDS.1733
   MetaNetX MNXR80519

22. isopentadecanoyl-UDP-glucosyltransferase (monoglucosyl) (IPDUDPMG)
   1,2-Diisopentadecanoyl-sn-glycerol + UDPglucose <=> H+ + Monoglucosyl-1,2 diisopentadecanoylglycerol + UDP  (cytoplasm)
   Genes: ERR1022341.contigs.RAST.CDS.1733
   MetaNetX MNXR80531

23. isopentadecanoyl-UDP-glucosyltransferase (diglucosyl) (IPDUDPG)
   Monoglucosyl-1,2 diisopentadecanoylglycerol + UDPglucose <=> Diglucosyl-1,2 diisopentadecanoylglycerol + H+ + UDP  (cytoplasm)
   Genes: ERR1022341.contigs.RAST.CDS.1733
   MetaNetX MNXR80522

24. isotetradecanoyl-UDP-glucosyltransferase (monoglucosyl) (ITDUDPMG)
   1,2-Diisotetradecanoyl-sn-glycerol + UDPglucose <=> H+ + Monoglucosyl-1,2 diisotetradecanoylglycerol + UDP  (cytoplasm)
   Genes: ERR1022341.contigs.RAST.CDS.1733
   MetaNetX MNXR80530

25. isotetradecanoyl-UDP-glucosyltransferase (diglucosyl) (ITDUDPG)
   Monoglucosyl-1,2 diisotetradecanoylglycerol + UDPglucose <=> Diglucosyl-1,2 diisotetradecanoylglycerol + H+ + UDP  (cytoplasm)
   Genes: ERR1022341.contigs.RAST.CDS.1733
   MetaNetX MNXR80521

26. isohexadecanoyl-UDP-glucosyltransferase (monoglucosyl) (IXDUDPMG)
   1,2-Diisohexadecanoyl-sn-glycerol + UDPglucose <=> H+ + Monoglucosyl-1,2 diisohexadecanoylglycerol + UDP  (cytoplasm)
   Genes: ERR1022341.contigs.RAST.CDS.1733
   MetaNetX MNXR80533

27. isohexadecanoyl-UDP-glucosyltransferase (diglucosyl) (IXDUDPG)
   Monoglucosyl-1,2 diisohexadecanoylglycerol + UDPglucose <=> Diglucosyl-1,2 diisohexadecanoylglycerol + H+ + UDP  (cytoplasm)
   Genes: ERR1022341.contigs.RAST.CDS.1733
   MetaNetX MNXR80524

28. Myristoyl-UDP-glucosyltransferase monoglucosyl (MUDPMGT)
   1,2-Diacyl-sn-glycerol (ditetradecanoyl, n-C14:0) + UDPglucose <=> H+ + Monoglucosyl-1,2 dimyristoylglycerol + UDP  (cytoplasm)
   Genes: ERR1022341.contigs.RAST.CDS.1733
   MetaNetX MNXR80526

29. Myristoyl-UDP-glucosyltransferase diglucosyl (MUDPDGT)
   Monoglucosyl-1,2 dimyristoylglycerol + UDPglucose <=> Diglucosyl-1,2 dimyristoylglycerol + H+ + UDP  (cytoplasm)
   Genes: ERR1022341.contigs.RAST.CDS.1733
   MetaNetX MNXR80517

30. phosphoglucosamine mutase (PGAMT), EC 5.4.2.10
   D-Glucosamine 1-phosphate <=> D-Glucosamine 6-phosphate  (cytoplasm)
   Genes: ERR1022341.contigs.RAST.CDS.1858 or ERR1022341.contigs.RAST.CDS.1763
   MetaNetX MNXR4183

31. Palmitoyl-UDP-glucosyltransferase monoglucosyl (PUDPMGT)
   1,2-Diacyl-sn-glycerol (dihexadecanoyl, n-C16:0) + UDPglucose <=> H+ + Monoglucosyl-1,2 dipalmitoylglycerol + UDP  (cytoplasm)
   Genes: ERR1022341.contigs.RAST.CDS.1733
   MetaNetX MNXR80525

32. Palmitoyl-UDP-glucosyltransferase diglucosyl (PUDPDGT)
   Monoglucosyl-1,2 dipalmitoylglycerol + UDPglucose <=> Diglucosyl-1,2 dipalmitoylglycerol + H+ + UDP  (cytoplasm)
   Genes: ERR1022341.contigs.RAST.CDS.1733
   MetaNetX MNXR80516

33. Stearoyl-glycerol-3-phosphate O-acyltransferase (SGAT)
   Glycerol 3-phosphate + Stearoyl-CoA (n-C18:0CoA) => 1-octadecanoyl-sn-glycerol 3-phosphate + CoA  (cytoplasm)
   Genes: ERR1022341.contigs.RAST.CDS.259 and (ERR1022341.contigs.RAST.CDS.1732 or ERR1022341.contigs.RAST.CDS.797)
   MetaNetX MNXR92341

34. Stearoyl-UDP-glucosyltransferase monoglucosyl (SUDPMGT)
   1,2-Diacyl-sn-glycerol (dioctadecanoyl, n-C18:0) + UDPglucose => H+ + Monoglucosyl-1,2 distearoylglycerol + UDP  (cytoplasm)
   Genes: ERR1022341.contigs.RAST.CDS.1733
   MetaNetX MNXR94335

35. Stearoyl-UDP-glucosyltransferase diglucosyl (SUDPDGT)
   Monoglucosyl-1,2 distearoylglycerol + UDPglucose => Diglucosyl-1,2 distearoylglycerol + H+ + UDP  (cytoplasm)
   Genes: ERR1022341.contigs.RAST.CDS.1733
   MetaNetX MNXR80518

36. Tetradecanoyl-CoA(myristoyl)-glycerol-3-phosphate O-acyltransferase (TDG3PACT)
   Glycerol 3-phosphate + Tetradecanoyl-CoA (n-C14:0CoA) <=> 1-tetradecanoyl-sn-glycerol 3-phosphate + CoA  (cytoplasm)
   Genes: ERR1022341.contigs.RAST.CDS.259 and (ERR1022341.contigs.RAST.CDS.797 or ERR1022341.contigs.RAST.CDS.1732)
   MetaNetX MNXR28660

37. DTDP-4-Dehydrorhamnose 3, 5-Epimerase (TDPDRE), EC 5.1.3.13
   dTDP-4-dehydro-6-deoxy-alpha-D-glucose(2-) => dTDP-4-dehydro-6-deoxy-L-mannose(2-)  (cytoplasm)
   Genes: ERR1022341.contigs.RAST.CDS.1865
   MetaNetX MNXR74752

38. UDP-N-acetylenolpyruvoylglucosamine reductase (UAPGR), EC 1.1.1.158
   H+ + NADPH + UDP-N-acetyl-3-O-(1-carboxyvinyl)-D-glucosamine => NADP+ + UDP-N-acetylmuramate  (cytoplasm)
   Genes: ERR1022341.contigs.RAST.CDS.244
   MetaNetX MNXR55988

39. UDP-N-acetylmuramoyl-L-alanine synthetase (UAMAS), EC 6.3.2.8
   L-alanine + ATP + UDP-N-acetylmuramate => ADP + H+ + phosphate + UDP-N-acetylmuramoyl-L-alanine  (cytoplasm)
   Genes: ERR1022341.contigs.RAST.CDS.1057
   MetaNetX MNXR55986

40. UDP-N-acetylmuramoyl-L-alanyl-D-glutamate synthetase (UAMAGS), EC 6.3.2.9
   ATP + D-Glutamate + UDP-N-acetylmuramoyl-L-alanine => ADP + H+ + phosphate + UDP-N-acetylmuramoyl-L-alanyl-D-glutamate  (cytoplasm)
   Genes: ERR1022341.contigs.RAST.CDS.350
   MetaNetX MNXR5205

41. UDP-N-acetylmuramoyl-L-alanyl-D-glutamyl-meso-2,6-diaminopimelate synthetase (UAAGDS), EC 6.3.2.13
   meso-2,6-Diaminoheptanedioate + ATP + UDP-N-acetylmuramoyl-L-alanyl-D-glutamate => ADP + H+ + phosphate + UDP-N-acetylmuramoyl-L-alanyl-D-gamma-glutamyl-meso-2,6-diaminopimelate  (cytoplasm)
   Genes: ERR1022341.contigs.RAST.CDS.1610
   MetaNetX MNXR5186

42. UDP-N-acetylmuramoyl-L-alanyl-D-glutamyl-meso-2,6-diaminopimeloyl-D-alanyl-D-alanine synthetase (UGMDDS), EC 6.3.2.15
   D-Alanyl-D-alanine + ATP + UDP-N-acetylmuramoyl-L-alanyl-D-gamma-glutamyl-meso-2,6-diaminopimelate => ADP + H+ + phosphate + UDP-N-acetylmuramoyl-L-alanyl-D-glutamyl-meso-2,6-diaminopimeloyl-D-alanyl-D-alanine  (cytoplasm)
   MetaNetX MNXR5251

43. Undecaprenyl diphosphate synthase (UDCPDPS), EC 2.5.1.31
   Farnesyl diphosphate + 8 Isopentenyl diphosphate => 8 Diphosphate + Undecaprenyl diphosphate  (cytoplasm)
   Genes: ERR1022341.contigs.RAST.CDS.3402
   MetaNetX MNXR55990